Cycsl2
Organism: Rattus norvegicus (translated from human by orthology)
Evidence: text mining, prediction, high-throughput screens or automatic expansion of pathway diagrams; not curated as such by hand
Identifier: D4A5L9

Text-mined or predicted regulation:
- A6HC66 regulates transcription of Cycsl2 [ARACNe-GTEx, HTRIdb, PAZAR, DoRothEA confidence D; PMID 19828020]
- Transcription factors without a cited paper, each regulates transcription of Cycsl2: A0A8I5ZMQ8, A6IHU9, E2f4, Esr1, Ets1, Fos, Gata3, Hnf4a, Mitf, Tfap2c [PAZAR, DoRothEA confidence D]; A6K2T4, Pax6, Srebf1 [ReMap, DoRothEA confidence D]; Jun, Jund, Myc, Nr3c1, Taf1, Tbp [ENCODE-proximal]